MapMan bin: Cell cycle organisation > DNA replication > elongation > DNA polymerase epsilon complex > non-catalytic component Dpb2
Species: Petunia axillaris
Database: MapMan bin assignment (PLAZA 5.0)
Identifier: 13.2.3.3.2
Parent bin: Cell cycle organisation > DNA replication > elongation > DNA polymerase epsilon complex

Genes assigned to this bin (1):
- Peaxi162Scf00171g00431
